Organism: Advenella kashmirensis WT001. Proteins placed by automatic annotation (unreviewed entries).

Sub-pathway: protoheme from protoporphyrin-IX
Step 1 of 1: protoporphyrin ferrochelatase (EC 4.98.1.1); coproporphyrin ferrochelatase (EC 4.99.1.9). Genes: hemH (TKWG_17850, I3UEM0)
  heme b + 2 H(+) = protoporphyrin IX + Fe(2+) [RHEA:22584]
  Fe-coproporphyrin III + 2 H(+) = coproporphyrin III + Fe(2+) [RHEA:49572]

Not placed at a step:
Other members. Genes: TKWG_10900 (I3UBN0)

Pathway: protoheme biosynthesis (porphyrin-containing compound metabolism) in Advenella kashmirensis WT001.
